Protoheme biosynthesis in Fusarium mexicanum

Class: Porphyrin-containing compound metabolism. Proteins placed by automatic annotation (unreviewed entries).

Sub-pathway: protoheme from protoporphyrin-IX
Step 1 of 1: protoporphyrin ferrochelatase (EC 4.98.1.1). Genes: FMEXI_10437 (A0A8H5IFH9)
  heme b + 2 H(+) = protoporphyrin IX + Fe(2+) [RHEA:22584]
